Pathway: Protein processing in endoplasmic reticulum - Oreochromis aureus (blue tilapia)
KEGG pathway oau04141
Organism: Oreochromis aureus (blue tilapia) (Eukaryotes > Animals > Fishes > other Teleostei)
Projected from a reference pathway through KEGG orthologs, so not all of it need apply to this organism.
Class: Genetic Information Processing > Folding, sorting and degradation

[Interactions and regulation (reference wiring, genes placed by orthology)]
  sec13/sec31a/sec31b binds sec23a group (sec23a, sec23b, sec24b, sec24a, sec24c, sec24d, si:dkey-13n15.2) and sar1b/sar1ab/sar1aa.
  preb activates sar1b/sar1ab/sar1aa.
  ero1a/ero1b activates p4hb group (p4hb, pdia4, pdia6, txndc5).
  bcap31 binds the complex of ssr1 group (ssr1, ssr2, ssr4, 116326513 [SSR1]) + sec61a1a group (sec61a1a, sec61b, sec61g, 116330160 [SEC61A]).
  116326722 [SVIP] inhibits ubxn4 group (ubxn4, ubxn1, ubxn2a, ubxn6, nsfl1c) and nploc4.
  116326722 [SVIP] binds vcp/zgc:136908.
  ubxn4 group binds vcp/zgc:136908.
  nploc4 binds vcp/zgc:136908 and ufd1l.
  eif2ak3 activates eif2s1b by phosphorylation.
  eif2ak3 activates nfe2l2a/nfe2.
  eif2s1b activates atf4a/atf4b.
  atf4a/atf4b activates ddit3.
  ddit3 inhibits bcl2b/116336531 [BCL2].
  nfe2l2a/nfe2 activates ddit3.
  wfs1a/wfs1b inhibits atf6/atf6b.
  atf6/atf6b activates ddit3.
  ern2/116313035 [ERN1] activates traf2b/116310474 [TRAF2]/116316361 [TRAF2] and xbp1.
  traf2b/116310474 [TRAF2]/116316361 [TRAF2] activates map3k5/si:ch211-1i11.3.
  map3k5/si:ch211-1i11.3 activates map2k7.
  map2k7 activates mapk8a group (mapk8a, mapk8b, mapk9, mapk10).
  xbp1 activates ddit3.
  bcl2b/116336531 [BCL2] inhibits 116312494 [BAX]/zgc:153993/116335600 [BAX].
  116312494 [BAX]/zgc:153993/116335600 [BAX] activates capn1 group (capn1, capn8, capn2l, 116311103 [CAPN1], 116313244 [CAPN1], 116313245 [CAPN1], 116314133 [CAPN1], 116314147 [CAPN1], 116317687 [CAPN1], 116318561 [CAPN1], 116330628 [CAPN1], 116330629 [CAPN1], 116333975 [CAPN1], 116317696 [CAPN2], 116318507 [CAPN2]).

[Genes]
  ost4 (116332233): dolichyl-diphosphooligosaccharide---protein glycosyltransferase subunit 4 [K00730]
  mogs (116330030): mannosyl-oligosaccharide glucosidase [K01228; EC 3.2.1.106]
  116320966: mannosyl-oligosaccharide 1,2-alpha-mannosidase IA isoform X2 [K01230; EC 3.2.1.113]
  man1a1 (116328692): mannosyl-oligosaccharide 1,2-alpha-mannosidase IA [K01230; EC 3.2.1.113]
  man1a2 (116332559): mannosyl-oligosaccharide 1,2-alpha-mannosidase IB isoform X1 [K01230; EC 3.2.1.113]
  116311103: calpain-1 catalytic subunit-like [K01367; EC 3.4.22.52]
  116313244: calpain-2 catalytic subunit-like [K01367; EC 3.4.22.52]
  116313245: calpain-1 catalytic subunit-like [K01367; EC 3.4.22.52]
  116314133: calpain-1 catalytic subunit-like isoform X1 [K01367; EC 3.4.22.52]
  116314147: calpain-1 catalytic subunit-like [K01367; EC 3.4.22.52]
  capn1 (116314341): calpain-1 catalytic subunit [K01367; EC 3.4.22.52]
  116317687: calpain-1 catalytic subunit-like [K01367; EC 3.4.22.52]
  116318561: calpain-1 catalytic subunit-like [K01367; EC 3.4.22.52]
  116330628: calpain-1 catalytic subunit-like [K01367; EC 3.4.22.52]
  116330629: calpain-1 catalytic subunit-like [K01367; EC 3.4.22.52]
  116333975: calpain-1 catalytic subunit-like [K01367; EC 3.4.22.52]
  ngly1 (116326941): peptide-N(4)-(N-acetyl-beta- glucosaminyl)asparagine amidase [K01456; EC 3.5.1.52]
  116312494: apoptosis regulator BAX isoform X2 [K02159]
  zgc:153993 (116323706): apoptosis regulator BAX [K02159]
  116335600: apoptosis regulator BAX-like [K02159]
  bcl2b (116316987): apoptosis regulator Bcl-2 [K02161]
  116336531: apoptosis regulator Bcl-2 [K02161]
  skp1 (116315813): S-phase kinase-associated protein 1 [K03094]
  116310474: TNF receptor-associated factor 2-like [K03173; EC 2.3.2.27]
  116316361: TNF receptor-associated factor 2-like [K03173; EC 2.3.2.27]
  traf2b (116331708): TNF receptor-associated factor 2 [K03173; EC 2.3.2.27]
  eif2s1b (116312729): translation initiation factor 2 subunit 1 [K03237]
  hspa1b (116309723): heat shock 70 kDa protein 1B [K03283]
  116318629: LOW QUALITY PROTEIN: heat shock 70 kDa protein 1 [K03283]
  116318645: LOW QUALITY PROTEIN: heat shock 70 kDa protein 1 [K03283]
  hspa8 (116324078): heat shock cognate 71 kDa protein [K03283]
  hsc70 (116335487): heat shock cognate 71 kDa protein isoform X1 [K03283]
  hspa8b (116336166): heat shock protein family A (Hsp70) member 8b [K03283]
  116329343: cullin 1 [K03347]
  116317696: calpain-2 catalytic subunit-like [K03853; EC 3.4.22.53]
  capn8 (116317707): LOW QUALITY PROTEIN: calpain-8 [K03853; EC 3.4.22.53]
  capn2l (116317874): LOW QUALITY PROTEIN: calpain 2, (m/II) large subunit, like [K03853; EC 3.4.22.53]
  116318507: calpain-2 catalytic subunit-like [K03853; EC 3.4.22.53]
  rbx1 (116327876): E3 ubiquitin-protein ligase RBX1 [K03868; EC 2.3.2.32]
  hsp90ab1 (116312726): heat shock protein HSP 90-beta [K04079]
  hsp90aa1.2 (116332208): heat shock protein 90, alpha (cytosolic), class A member 1, tandem duplicate 2 [K04079]
  hsp90aa1.1 (116332209): heat shock protein HSP 90-alpha 1 [K04079]
  atf4a (116312590): cyclic AMP-dependent transcription factor ATF-4 [K04374]
  atf4b (116327828): cyclic AMP-dependent transcription factor ATF-4 [K04374]
  map3k5 (116311419): mitogen-activated protein kinase kinase kinase 5 [K04426; EC 2.7.11.25]
  si:ch211-1i11.3 (116320920): mitogen-activated protein kinase kinase kinase 5 [K04426; EC 2.7.11.25]
  map2k7 (116310902): dual specificity mitogen-activated protein kinase kinase 7 isoform X1 [K04431; EC 2.7.12.2]
  mapk8a (116319638): mitogen-activated protein kinase 8 isoform X1 [K04440; EC 2.7.11.24]
  mapk8b (116327319): mitogen-activated protein kinase 8 isoform X3 [K04440; EC 2.7.11.24]
  mapk9 (116329107): mitogen-activated protein kinase 9 isoform X1 [K04440; EC 2.7.11.24]
  mapk10 (116331794): mitogen-activated protein kinase 10 isoform X2 [K04440; EC 2.7.11.24]
  ddit3 (116320728): DNA damage-inducible transcript 3 [K04452]
  ubqln4 (116312044): ubiquilin [K04523]
  116336435: ubiquilin [K04523]
  ube2j2 (116326424): ubiquitin-conjugating enzyme E2 J2 [K04554; EC 2.3.2.23]
  ube2g2 (116314985): ubiquitin-conjugating enzyme E2 G2 isoform X1 [K04555; EC 2.3.2.23]
  prkn (116317395): E3 ubiquitin-protein ligase parkin [K04556; EC 2.3.2.31]
  ssr4 (116325868): translocon-associated protein subunit delta [K04571]
  ganabb (116329081): neutral alpha-glucosidase AB isoform X1 [K05546; EC 3.2.1.207]
  nfe2l2a (116322913): nuclear factor erythroid 2-related factor 2 [K05638]
  nfe2 (116325898): nuclear factor erythroid 2-related factor 2 [K05638]
  ube2d4 (116314123): ubiquitin-conjugating enzyme E2 D4 [K06689; EC 2.3.2.23]
  116318044: ubiquitin-conjugating enzyme E2 D2-like [K06689; EC 2.3.2.23]
  ube2d1b (116319996): ubiquitin-conjugating enzyme E2 D1b [K06689; EC 2.3.2.23]
  116322241: ubiquitin-conjugating enzyme E2 D4-like [K06689; EC 2.3.2.23]
  ube2d2 (116329389): ubiquitin-conjugating enzyme E2 D2 [K06689; EC 2.3.2.23]
  116329669: ubiquitin-conjugating enzyme E2 2-like isoform X1 [K06689; EC 2.3.2.23]
  116312141: dolichyl-diphosphooligosaccharide--protein glycosyltransferase subunit STT3B-like [K07151; EC 2.4.99.18]
  116319414: dolichyl-diphosphooligosaccharide--protein glycosyltransferase subunit STT3B [K07151; EC 2.4.99.18]
  stt3a (116332793): dolichyl-diphosphooligosaccharide--protein glycosyltransferase subunit STT3A [K07151; EC 2.4.99.18]
  sec61g (116328293): protein transport protein SEC61 subunit gamma and related proteins [K07342]
  mbtps2 (116324443): membrane-bound transcription factor site-2 protease [K07765; EC 3.4.24.85]
  sar1b (116315856): GTP-binding protein SAR1 [K07953; EC 3.6.5.-]
  sar1ab (116316645): GTP-binding protein SAR1 [K07953; EC 3.6.5.-]
  sar1aa (116327502): GTP-binding protein SAR1 [K07953; EC 3.6.5.-]
  canx (116329670): calnexin [K08054]
  pdia8 (116309341): protein disulfide isomerase family A, member 8 [K08056; EC 5.3.4.1]
  pdia3 (116313949): protein disulfide-isomerase A3 [K08056; EC 5.3.4.1]
  calr3b (116313406): calreticulin [K08057]
  116320843: calreticulin [K08057]
  calr (116323149): calreticulin [K08057]
  prkcsh (116321426): protein kinase C substrate 80K-H [K08288]
  116333166: protein kinase C substrate 80K-H [K08288]
  mbtps1 (116315809): membrane-bound transcription factor site-1 protease [K08653; EC 3.4.21.112]
  ern2 (116312367): serine/threonine-protein kinase/endoribonuclease IRE1 [K08852; EC 2.7.11.1, 3.1.26.-]
  116313035: serine/threonine-protein kinase/endoribonuclease IRE1 [K08852; EC 2.7.11.1, 3.1.26.-]
  eif2ak3 (116322063): eukaryotic translation initiation factor 2-alpha kinase 3 isoform X1 [K08860; EC 2.7.11.1]
  xbp1 (116325834): X box-binding protein 1 [K09027]
  atf6b (116333507): cyclic AMP-dependent transcription factor ATF-6 beta [K09049]
  atf6 (116317756): cyclic AMP-dependent transcription factor ATF-6 alpha [K09054]
  sec61b (116331329): protein transport protein SEC61 subunit beta [K09481]
  hspa4l (116334722): heat shock protein 110kDa [K09485]
  hyou1 (116324084): hypoxia up-regulated 1 [K09486]
  hsp90b1 (116332694): heat shock protein 90kDa beta [K09487]
  116318357: endoplasmic reticulum chaperone BiP-like isoform X1 [K09490; EC 5.6.1.10]
  116318358: endoplasmic reticulum chaperone BiP-like [K09490; EC 5.6.1.10]
  116318359: endoplasmic reticulum chaperone BiP-like isoform X1 [K09490; EC 5.6.1.10]
  116328775: endoplasmic reticulum chaperone BiP-like [K09490; EC 5.6.1.10]
  116330506: endoplasmic reticulum chaperone BiP-like [K09490; EC 5.6.1.10]
  116331719: endoplasmic reticulum chaperone BiP [K09490; EC 5.6.1.10]
  hspa5 (116331720): endoplasmic reticulum chaperone BiP [K09490; EC 5.6.1.10]
  120432773: endoplasmic reticulum chaperone BiP-like [K09490; EC 5.6.1.10]
  dnaja1 (116334495): DnaJ homolog subfamily A member 1 [K09502]
  dnaja2b (116313484): DnaJ homolog subfamily A member 2 [K09503]
  dnaja2a (116325533): DnaJ homolog subfamily A member 2 [K09503]
  dnajb1b (116310620): DnaJ homolog subfamily B member 1 [K09507]
  dnajb1a (116317678): DnaJ homolog subfamily B member 1 [K09507]
  dnajb2 (116312904): DnaJ homolog subfamily B member 2 [K09508]
  dnajb11 (116327358): DnaJ homolog subfamily B member 11 [K09517]
  dnajb12a (116316613): DnaJ homolog subfamily B member 12 [K09518]
  dnajb12b (116327445): DnaJ homolog subfamily B member 12 [K09518]
  dnajc1 (116324190): DnaJ homolog subfamily C member 1 [K09521]
  dnajc3a (116322878): DnaJ homolog subfamily C member 3 [K09523]
  dnajc3b (116327687): DnaJ homolog subfamily C member 3 [K09523]
  dnajc5aa (116317210): DnaJ homolog subfamily C member 5 [K09525]
  dnajc5gb (116318067): DnaJ homolog subfamily C member 5 [K09525]
  dnajc5b (116321294): DnaJ homolog subfamily C member 5 [K09525]
  dnajc5ga (116326036): DnaJ homolog subfamily C member 5 [K09525]
  dnajc5ab (116328228): DnaJ homolog subfamily C member 5 [K09525]
  dnajc10 (116326979): DnaJ homolog subfamily C member 10 [K09530; EC 1.8.4.-]
  sec63 (116309558): translocation protein SEC63 [K09540]
  cryaa (116332527): crystallin, alpha A [K09541]
  hspb6 (116319805): heat shock protein beta-6 [K09542]
  116336250: alpha-crystallin A chain-like isoform X1 [K09542]
  bag1 (116316914): BCL2-associated athanogene 1 [K09555]
  bag2 (116322779): BCL2-associated athanogene 2 [K09556]
  stub1 (116319874): E3 ubiquitin-protein ligase CHIP [K09561; EC 2.3.2.27]
  116330652: E3 ubiquitin-protein ligase CHIP-like [K09561; EC 2.3.2.27]
  hspbp1 (116314601): hsp70-interacting protein [K09562]
  p4hb (116331521): protein disulfide-isomerase [K09580; EC 5.3.4.1]
  pdia4 (116328272): protein disulfide-isomerase A4 [K09582; EC 5.3.4.1]
  pdia6 (116324137): protein disulfide-isomerase A6 [K09584; EC 5.3.4.1]
  lman1 (116331753): lectin, mannose-binding 1 [K10080]
  lman2 (116325528): lectin, mannose-binding 2 [K10082]
  edem1 (116334217): ER degradation enhancer, mannosidase alpha-like 1 [K10084]
  edem2 (116328416): ER degradation enhancer, mannosidase alpha-like 2 [K10085]
  edem3 (116310052): ER degradation enhancer, mannosidase alpha-like 3 [K10086]
  si:ch211-282j22.3 (116335163): ER degradation enhancer, mannosidase alpha-like 3 [K10086]
  os9 (116333817): protein OS-9 [K10088]
  fbxo2 (116327046): F-box protein 2 [K10099]
  116319508: F-box protein 6 [K10100]
  116322669: ubiquitin-conjugating enzyme E2 G1-like [K10575; EC 2.3.2.23]
  ube2g1a (116326703): ubiquitin-conjugating enzyme E2 G1a [K10575; EC 2.3.2.23]
  116335190: ubiquitin-conjugating enzyme E2 G1-like [K10575; EC 2.3.2.23]
  ube2j1 (116321736): ubiquitin-conjugating enzyme E2 J1 [K10578; EC 2.3.2.23]
  ube4b (116309696): ubiquitin conjugation factor E4 B isoform X2 [K10597; EC 2.3.2.27]
  syvn1 (116328126): E3 ubiquitin-protein ligase synoviolin [K10601; EC 2.3.2.27]
  116314684: E3 ubiquitin-protein ligase AMFR [K10636; EC 2.3.2.36]
  116317848: E3 ubiquitin-protein ligase MARCHF6-like [K10661; EC 2.3.2.27]
  116328248: E3 ubiquitin-protein ligase MARCHF6 [K10661; EC 2.3.2.27]
  rnf5 (116318908): E3 ubiquitin-protein ligase RNF5 [K10666; EC 2.3.2.27]
  rnf185 (116322430): E3 ubiquitin-protein ligase RNF185 isoform X1 [K10666; EC 2.3.2.27]
  rad23ab (116320814): UV excision repair protein RAD23 [K10839]
  rad23aa (116328562): UV excision repair protein RAD23 [K10839]
  rad23b (116331756): UV excision repair protein RAD23 [K10839]
  ero1a (116317538): ERO1-like protein alpha [K10950; EC 1.8.4.-]
  116330160: protein transport protein SEC61 subunit alpha [K10956]
  sec61a1a (116333825): protein transport protein SEC61 subunit alpha [K10956]
  ero1b (116328947): ERO1-like protein beta [K10976; EC 1.8.4.-]
  derl1 (116314967): Derlin-1 [K11519]
  uggt2 (116323001): UDP-glucose:glycoprotein glucosyltransferase [K11718; EC 2.4.1.-]
  uggt1 (116326049): UDP-glucose:glycoprotein glucosyltransferase [K11718; EC 2.4.1.-]
  atxn3 (116334831): ataxin-3 [K11863; EC 3.4.22.-]
  sec62 (116313419): translocation protein SEC62 [K12275]
  rpn1 (116330165): dolichyl-diphosphooligosaccharide---protein glycosyltransferase subunit 1 (ribophorin I) [K12666]
  rpn2 (116327027): dolichyl-diphosphooligosaccharide---protein glycosyltransferase subunit 2 (ribophorin II) [K12667]
  dad1 (116313205): dolichyl-diphosphooligosaccharide---protein glycosyltransferase subunit DAD1/OST2 [K12668]
  ddost (116324482): dolichyl-diphosphooligosaccharide---protein glycosyltransferase subunit DDOST/WBP1 [K12670]
  ssr1 (116321059): translocon-associated protein subunit alpha [K13249]
  116326513: translocon-associated protein subunit alpha [K13249]
  ssr2 (116328320): translocon-associated protein subunit beta [K13250]
  zgc:136908 (116310622): zgc:136908 isoform X1 [K13525]
  vcp (116332466): transitional endoplasmic reticulum ATPase [K13525]
  txndc5 (116332538): thioredoxin domain-containing protein 5 [K13984; EC 5.3.4.1]
  116316314: Derlin-2/3 [K13989]
  derl2 (116319172): Derlin-2/3 [K13989]
  ckap4 (116334358): cytoskeleton-associated protein 4 [K13999]
  rrbp1a (116318506): ribosome-binding protein 1 [K14000]
  sil1 (116315371): nucleotide exchange factor SIL1 [K14001]
  preb (116335990): prolactin regulatory element-binding protein [K14003]
  sec13 (116310180): protein SEC13 homolog [K14004]
  sec31a (116315904): protein transport protein SEC31 [K14005]
  sec31b (116327449): protein transport protein SEC31 [K14005]
  sec23a (116327978): protein transport protein SEC23 [K14006]
  sec23b (116331214): protein transport protein SEC23 [K14006]
  sec24b (116311476): protein transport protein SEC24 [K14007]
  sec24a (116312698): protein transport protein SEC24 [K14007]
  sec24c (116328785): protein transport protein SEC24 [K14007]
  si:dkey-13n15.2 (116330568): protein transport protein SEC24 [K14007]
  sec24d (116333152): protein transport protein SEC24 [K14007]
  erlec1 (116314176): endoplasmic reticulum lectin 1 [K14008]
  bcap31 (116335462): B-cell receptor-associated protein 31 [K14009]
  zgc:113278 (116310907): translocating chain-associated membrane protein 1 [K14010]
  tram1 (116328291): translocating chain-associated membrane protein 1 [K14010]
  ubxn6 (116327931): UBX domain-containing protein 6 [K14011]
  nsfl1c (116311612): UBX domain-containing protein 1 [K14012]
  116326722: small VCP/p97-interacting protein [K14014]
  nploc4 (116323481): nuclear protein localization protein 4 homolog [K14015]
  ufd1l (116311006): ubiquitin recognition factor in ER-associated degradation protein 1 [K14016]
  plaa (116317877): phospholipase A-2-activating protein [K14018]
  wfs1a (116326021): wolfamin [K14020]
  wfs1b (116334596): wolfamin [K14020]
  selenos (116329010): selenoprotein S [K14025]
  sel1l (116332273): SEL1 protein [K14026]
  herpud1 (116327429): homocysteine-responsive endoplasmic reticulum-resident ubiquitin-like domain member 1 protein [K14027]
  tusc3 (116323506): tumor suppressor candidate 3 [K19478]
  116335284: magnesium transporter protein 1-like [K19478]
  man1b1a (116319660): endoplasmic reticulum mannosyl-oligosaccharide 1,2-alpha-mannosidase isoform X1 [K23741; EC 3.2.1.209]
  man1b1b (116332782): mannosidase, alpha, class 1B, member 1b [K23741; EC 3.2.1.209]
  ubxn4 (116312844): UBX domain-containing protein 1/4 [K24348]
  ubxn1 (116317476): UBX domain-containing protein 1/4 [K24348]
  ubxn2a (116332256): UBX domain-containing protein 2A [K24349]
  ostc (116332909): oligosaccharyltransferase complex subunit OSTC [K26501]
  tmem258 (116326208): transmembrane protein 258 [K26502]
  krtcap2 (116315735): dolichyl-diphosphooligosaccharide--protein glycosyltransferase subunit KCP2 [K28202]
